A KEGG organism pathway
Organism: Qiania dongpingensis (Prokaryotes > Bacteria > Clostridia > Qiania)
The steps and any description are KEGG's general ones. This genome's genes are matched to them by orthology.

[Reaction sequence 1 (genes listed for only part of it)]
1) Acetyl-CoA + Oxaloacetate <=> Citrate. Citrate + CoA <=> Acetyl-CoA + H2O + Oxaloacetate (R00351, EC 2.3.3.5). Catalysed by 2-methylcitrate synthase: H9Q78_13525.
2) Citrate <=> Isocitrate. Reaction R01325 then R01900 or R01324. No gene is listed for this step.
3) Isocitrate => 2-Oxoglutarate. Isocitrate + NADP+ <=> Oxalosuccinate + NADPH + H+ (R01899, EC 1.1.1.42). Catalysed by isocitrate dehydrogenase: H9Q78_14175. Then: Oxalosuccinate <=> 2-Oxoglutarate + CO2 (R00268, EC 1.1.1.42). Catalysed by isocitrate dehydrogenase: H9Q78_14175. Alternatively: Isocitrate + NADP+ <=> 2-Oxoglutarate + CO2 + NADPH + H+ (R00267, EC 1.1.1.42). Catalysed by isocitrate dehydrogenase: H9Q78_14175.
4) 2-Oxoglutarate + Enzyme N6-(lipoyl)lysine => [Dihydrolipoyllysine-residue succinyltransferase] S-succinyldihydrolipoyllysine. Reaction R00621 then R03316 or R01700. No gene is listed for this step.
5) [Dihydrolipoyllysine-residue succinyltransferase] S-succinyldihydrolipoyllysine <=> Succinyl-CoA + Enzyme N6-(dihydrolipoyl)lysine. Reaction R02570. No gene is listed for this step.
6) Enzyme N6-(dihydrolipoyl)lysine <=> Enzyme N6-(lipoyl)lysine. Reaction R07618. No gene is listed for this step.
Alternative to steps 4-5: 2-Oxoglutarate <=> Succinyl-CoA. 2 Reduced ferredoxin + Succinyl-CoA + CO2 + 2 H+ <=> 2 Oxidized ferredoxin + 2-Oxoglutarate + CoA (R01197, EC 1.2.7.11, 1.2.7.3). Catalysed by 2-oxoglutarate/2-oxoacid ferredoxin oxidoreductase subunit alpha: H9Q78_02300; 2-oxoglutarate/2-oxoacid ferredoxin oxidoreductase subunit beta: H9Q78_02295; 2-oxoglutarate ferredoxin oxidoreductase subunit delta: H9Q78_02275; 2-oxoglutarate ferredoxin oxidoreductase subunit gamma: H9Q78_02290.
7) Succinyl-CoA <=> Succinate. ATP + Succinate + CoA <=> ADP + Orthophosphate + Succinyl-CoA (R00405, EC 6.2.1.5). Catalysed by succinyl-CoA synthetase alpha subunit: sucD (H9Q78_02280); succinyl-CoA synthetase beta subunit: H9Q78_02285.
8) Succinate <=> Fumarate. Reaction R02164. No gene is listed for this step.
9) Fumarate <=> (S)-Malate. (S)-Malate <=> Fumarate + H2O (R01082, EC 4.2.1.2). Catalysed by fumarate hydratase subunit alpha: H9Q78_08345; fumarate hydratase subunit beta: H9Q78_08350.
10) (S)-Malate => Oxaloacetate. Reaction R00342 or R00361. No gene is listed for this step.

[Further reactions]
Pyruvate <=> Acetyl-CoA. 2 Reduced ferredoxin + Acetyl-CoA + CO2 + 2 H+ <=> 2 Oxidized ferredoxin + Pyruvate + CoA (R01196, EC 1.2.7.1, 1.2.7.11). Catalysed by 2-oxoglutarate/2-oxoacid ferredoxin oxidoreductase subunit alpha: H9Q78_02300; 2-oxoglutarate/2-oxoacid ferredoxin oxidoreductase subunit beta: H9Q78_02295; pyruvate-ferredoxin/flavodoxin oxidoreductase: nifJ (H9Q78_12485).
Oxaloacetate => Phosphoenolpyruvate. ATP + Oxaloacetate <=> ADP + Phosphoenolpyruvate + CO2 (R00341, EC 4.1.1.49). Catalysed by phosphoenolpyruvate carboxykinase (ATP): H9Q78_02315.

Name of this pathway: Citrate cycle (TCA cycle) - Qiania dongpingensis
KEGG pathway qdo00020
Class: Metabolism > Carbohydrate metabolism

[Modules complete in this genome]
Pyruvate oxidation, pyruvate => acetyl-CoA (M00307)
